sucrose degradation II (sucrose synthase)

Organism: Brassica rapa ssp. Pekinensis
Source: ChinesecabbageCyc enzyme list, placed on PMN pathways by enzyme name (computationally predicted pathway/genome database)

Identifier: PWY-3801
Pathway class: Sucrose Degradation
Linked pathways: β-D-fructofuranose 6-phosphate -> glycolysis II (from fructose 6-phosphate)
Expected taxonomic range: Cyanobacteriota; Viridiplantae
Evidence in the reference record: experimental

Summary (from the reference record of this pathway):
Oxygen deprivation is a primary stress in plants subjected to flooding. Under low oxygen tensions, plants modify several aspects of their metabolism, in particular by shifting from respiratory to fermentative energy production. Increased activity of the ethanol fermentation pathway from pyruvate allows reoxidation of NADH produced in glycolysis, thus enabling the plant to generate ATP independent of oxidative phosphorylation [PMID 11787018]. Anaerobic treatment of maize seedling was shown to drastically alter the profile of total protein synthesis. In an anaerobic environment 20 proteins, which account for more than 70% of the total translation, are selectively synthesized [PMID 7418006]. Most of the anaerobic proteins identified were found to be enzymes of glycolysis or sugar-phosphate metabolism: sucrose synthase, aldolase, pyruvate decarboxylase, enolase, glucose-6-phosphate isomerase, glyceraldehyde-3-phosphate dehydrogenase, alcohol dehydrogenase [PMID 12509333]. Under anaerobic conditions, sucrose is mobilized from several other pathways to enter glycolysis via its conversion to glucose and fructose. Whereas in an aerobic environment the end-product of glycolysis: pyruvate, is metabolized into acetyl-CoA and carbon dioxide, under anaerobic conditions, pyruvate is metabolized to form either lactate or ethanol. Evidence suggests that the reduction of pyruvate to lactate by lactate dehydrogenase is a minor pathway. Indeed, the lowering of pH concomitant to lactate accumulation is likely to switch off lactate production whilst activating pyruvate decarboxylase involved in the conversion of pyruvate to acetaldehyde, in turn metabolized to ethanol by alcohol dehydrogenase.

Reaction steps:
1. sucrose + UDP + H+ => UDP-α-D-glucose + β-D-fructofuranose (EC 2.4.1.13; SUCROSE-SYNTHASE-RXN)
   enzyme: sucrose synthase, encoded by BRAA09G001970.3.5C, BRAA03G009840.3.5C, BRAA05G015300.3.5C, BRAA10G019910.3.5C, BRAA06G036290.3.5C, BRAA07G029780.3.5C, BRAA07G038550.3.5C
2. UDP-α-D-glucose + diphosphate <=> α-D-glucopyranose 1-phosphate + UTP + H+ (EC 2.7.7.64, 2.7.7.9; GLUC1PURIDYLTRANS-RXN)
   no enzyme is linked to this step in the database
3. α-D-glucopyranose 1-phosphate <=> D-glucopyranose 6-phosphate (EC 5.4.2.2; PHOSPHOGLUCMUT-RXN)
   enzyme: phosphoglucomutase, encoded by BRAA09G041680.3.5C, BRAA10G010630.3.5C, BRAA07G036670.3.5C, BRAA02G007230.3.5C, BRAA08G027150.3.5C
4. α-D-glucose 6-phosphate <=> β-D-fructofuranose 6-phosphate (EC 5.3.1.9; PGLUCISOM-RXN)
   enzyme: glucose-6-phosphate isomerase, encoded by BRAA09G020290.3.5C, BRAA03G052860.3.5C, BRAA01G015430.3.5C, BRAA07G010240.3.5C
5. β-D-fructofuranose + ATP => H+ + β-D-fructofuranose 6-phosphate + ADP (EC 2.7.1.4; FRUCTOKINASE-RXN)
   enzyme: fructokinase, encoded by BRAA03G015280.3.5C, BRAA03G016630.3.5C, BRAA09G012610.3.5C, BRAA03G027470.3.5C, BRAA04G002600.3.5C, BRAA04G023900.3.5C, BRAA09G046940.3.5C, BRAA09G051240.3.5C, BRAA09G051260.3.5C, BRAA09G058040.3.5C, BRAA05G013440.3.5C, BRAA09G065930.3.5C, BRAA05G019500.3.5C, BRAA05G028200.3.5C, BRAA10G004610.3.5C, BRAA10G006400.3.5C, BRAA10G010640.3.5C, BRAA06G003310.3.5C, BRAA01G001130.3.5C, BRAA07G000910.3.5C, BRAA07G024710.3.5C, BRAA07G033170.3.5C, BRAA07G035190.3.5C, BRAA08G003020.3.5C, BRAA08G022130.3.5C, BRAA08G034710.3.5C
   follows step 1

Genes (42): BRAA09G001970.3.5C, BRAA03G009840.3.5C, BRAA05G015300.3.5C, BRAA10G019910.3.5C, BRAA06G036290.3.5C, BRAA07G029780.3.5C, BRAA07G038550.3.5C, BRAA09G041680.3.5C, BRAA10G010630.3.5C, BRAA07G036670.3.5C, BRAA02G007230.3.5C, BRAA08G027150.3.5C, BRAA09G020290.3.5C, BRAA03G052860.3.5C, BRAA01G015430.3.5C, BRAA07G010240.3.5C, BRAA03G015280.3.5C, BRAA03G016630.3.5C, BRAA09G012610.3.5C, BRAA03G027470.3.5C, BRAA04G002600.3.5C, BRAA04G023900.3.5C, BRAA09G046940.3.5C, BRAA09G051240.3.5C, BRAA09G051260.3.5C, BRAA09G058040.3.5C, BRAA05G013440.3.5C, BRAA09G065930.3.5C, BRAA05G019500.3.5C, BRAA05G028200.3.5C, BRAA10G004610.3.5C, BRAA10G006400.3.5C, BRAA10G010640.3.5C, BRAA06G003310.3.5C, BRAA01G001130.3.5C, BRAA07G000910.3.5C, BRAA07G024710.3.5C, BRAA07G033170.3.5C, BRAA07G035190.3.5C, BRAA08G003020.3.5C, BRAA08G022130.3.5C, BRAA08G034710.3.5C
